Purine and Pyrimidine Biosynthesis in Nocardiopsis halotolerans DSM 44410
Subsystem of EMBL GEMs Nocardiopsis halotolerans DSM 44410, a genome-scale metabolic model of Nocardiopsis halotolerans DSM 44410. It holds 20 reactions and 25 genes.
The model file names no subsystems; reactions are grouped by the subsystem or pathway that their identifiers have in BiGG, VMH, KEGG or MetaCyc, so a group may be only a fragment of its pathway.

1. Adenylosuccinate synthase, EC 6.3.4.4
   L-Aspartate + GTP + IMP -> N6-(1,2-Dicarboxyethyl)-AMP + GDP + 2 H+ + Phosphate  (cytosol)
   Genes: WP_017571027.1 or WP_017572021.1

2. Adenylsuccinate lyase, EC 4.3.2.2
   N6-(1,2-Dicarboxyethyl)-AMP <-> AMP + Fumarate  (cytosol)
   Genes: WP_040684305.1

3. Adenylosuccinate lyase, EC 4.3.2.2
   (S)-2-[5-Amino-1-(5-phospho-D-ribosyl)imidazole-4-carboxamido]succinate <-> 5-Amino-1-(5-Phospho-D-ribosyl)imidazole-4-carboxamide + Fumarate  (cytosol)
   Genes: WP_040684305.1

4. Phosphoribosylaminoimidazolecarboxamide formyltransferase, EC 2.1.2.3
   10-Formyltetrahydrofolate + 5-Amino-1-(5-Phospho-D-ribosyl)imidazole-4-carboxamide <-> 5-Formamido-1-(5-phospho-D-ribosyl)imidazole-4-carboxamide + 5,6,7,8-Tetrahydrofolate  (cytosol)
   Genes: WP_017571319.1

5. IMP cyclohydrolase, EC 3.5.4.10
   H2O + IMP <-> 5-Formamido-1-(5-phospho-D-ribosyl)imidazole-4-carboxamide  (cytosol)
   Genes: WP_017571319.1

6. Phosphoribosylglycinamide formyltransferase, EC 2.1.2.2
   10-Formyltetrahydrofolate + N1-(5-Phospho-D-ribosyl)glycinamide <-> N2-Formyl-N1-(5-phospho-D-ribosyl)glycinamide + H+ + 5,6,7,8-Tetrahydrofolate  (cytosol)
   Genes: WP_017571318.1

7. Phosphoribosylformylglycinamidine synthase, EC 6.3.5.3
   ATP + N2-Formyl-N1-(5-phospho-D-ribosyl)glycinamide + L-Glutamine + H2O -> ADP + 2-(Formamido)-N1-(5-phospho-D-ribosyl)acetamidine + L-Glutamate + H+ + Phosphate  (cytosol)
   Genes: WP_017569045.1 or (WP_017572975.1 and WP_017572977.1)

8. Phosphoribosylaminoimidazole synthase, EC 6.3.3.1
   ATP + 2-(Formamido)-N1-(5-phospho-D-ribosyl)acetamidine -> ADP + 5-amino-1-(5-phospho-D-ribosyl)imidazole + 2 H+ + Phosphate  (cytosol)
   Genes: WP_017572183.1

9. Aspartate carbamoyltransferase, EC 2.1.3.2
   L-Aspartate + Carbamoyl phosphate -> N-Carbamoyl-L-aspartate + H+ + Phosphate  (cytosol)
   Genes: WP_017573410.1

10. Dihydroorotase, EC 3.5.2.3
   (S)-Dihydroorotate + H2O <-> N-Carbamoyl-L-aspartate + H+  (cytosol)
   Genes: WP_017569509.1 or WP_017570929.1

11. CTP synthase (glutamine), EC 6.3.4.2
   ATP + L-Glutamine + H2O + UTP -> ADP + CTP + L-Glutamate + 2 H+ + Phosphate  (cytosol)
   Genes: WP_083922350.1

12. Dihydoorotic acid dehydrogenase (quinone8)
   (S)-Dihydroorotate + Ubiquinone-8 -> Orotate + Ubiquinol-8  (cytosol)
   Genes: WP_017572049.1

13. Orotate phosphoribosyltransferase, EC 2.4.2.10
   Orotidine 5'-phosphate + Diphosphate <-> Orotate + 5-Phospho-alpha-D-ribose 1-diphosphate  (cytosol)
   Genes: WP_017571031.1

14. Glutamine phosphoribosyldiphosphate amidotransferase, EC 2.4.2.14
   L-Glutamine + H2O + 5-Phospho-alpha-D-ribose 1-diphosphate -> L-Glutamate + Diphosphate + 5-Phospho-beta-D-ribosylamine  (cytosol)
   Genes: WP_026122753.1 or WP_040685133.1

15. Phosphoribosylglycinamide synthase, EC 6.3.4.13
   ATP + Glycine + 5-Phospho-beta-D-ribosylamine <-> ADP + N1-(5-Phospho-D-ribosyl)glycinamide + H+ + Phosphate  (cytosol)
   Genes: WP_017571026.1

16. Dihydroorotic acid (menaquinone-8)
   (S)-Dihydroorotate + Menaquinone 8 -> Menaquinol 8 + Orotate  (cytosol)
   Genes: WP_017572049.1 or (WP_017573416.1 and WP_017573417.1)

17. IMP dehydrogenase, EC 1.1.1.205
   H2O + IMP + NAD+ -> H+ + NADH + Xanthosine 5'-phosphate  (cytosol)
   Genes: WP_017569594.1 or WP_017570208.1

18. GMP synthase, EC 6.3.5.2
   ATP + L-Glutamine + H2O + Xanthosine 5'-phosphate -> AMP + L-Glutamate + GMP + 2 H+ + Diphosphate  (cytosol)
   Genes: WP_017571274.1

19. Orotidine-5'-phosphate decarboxylase, EC 4.1.1.23
   H+ + Orotidine 5'-phosphate -> CO2 + UMP  (cytosol)
   Genes: WP_017573418.1

20. Phosphoribosylaminoimidazolesuccinocarboxamide synthase, EC 6.3.2.6
   5-amino-1-(5-phospho-D-ribosyl)imidazole-4-carboxylate + L-Aspartate + ATP -> (S)-2-[5-Amino-1-(5-phospho-D-ribosyl)imidazole-4-carboxamido]succinate + ADP + H+ + Phosphate  (cytosol)
   Genes: WP_017571025.1

Genes: WP_040684305.1, WP_017571027.1, WP_017572021.1, WP_017571319.1, WP_017573410.1, WP_083922350.1, WP_017572049.1, WP_017573416.1, WP_017573417.1, WP_017569509.1, WP_017570929.1, WP_017571318.1, WP_026122753.1, WP_040685133.1, WP_017571274.1, WP_017569594.1, WP_017570208.1, WP_017573418.1, WP_017571031.1, WP_017571026.1, WP_017572183.1, WP_017571025.1, WP_017569045.1, WP_017572975.1, WP_017572977.1